Dimethylallyl diphosphate biosynthesis in Hamiltosporidium magnivora

Class: Isoprenoid biosynthesis. Proteins placed by automatic annotation (unreviewed entries).

Sub-pathway: dimethylallyl diphosphate from isopentenyl diphosphate
Step 1 of 1: isopentenyl-diphosphate Delta-isomerase (EC 5.3.3.2). Genes: CWI36_0125p0050 (A0A4Q9LM23)
  isopentenyl diphosphate = dimethylallyl diphosphate [RHEA:23284]
